EMBL GEMs Salinivirga cyanobacteriivorans L21 Spi D4: Exchange and demand reactions
Organism: Salinivirga cyanobacteriivorans L21 Spi D4
149 reactions.

Boundary reactions, extracellular space, both ways: D-Glucose; H2O; 2',3'-Cyclic AMP; 2',3'-Cyclic CMP; 2',3'-Cyclic GMP; 2',3'-Cyclic UMP; H+; 2-Oxobutanoate; L-Leucine; 3-Hydroxypropanoate; 4-Aminobenzoate; 4-Hydroxybenzaldehyde; 4-Hydroxy-benzyl alcohol; L-Alanine; Chloride; L-Arabinose; Acetaldehyde; Acetate; Choline; Phosphate; Adenosine; Inosine; Ammonium; L-Malate; L-Asparagine; D-Alanine; L-Glutamine; Glycine; L-Arginine; Cys-Gly; Maltose; Amylose (n=300 repeat units, alpha-1,4-glc); D Arabinose; Fe3+; L-Aspartate; Arsenite; Arsenate; Potassium; L-Proline; Methanol; Butyrate (n-C4:0); Calcium; Cellulose (n=4 repeating units); Citrate; Magnesium; Mn2+; Co2+; Zinc; Formate; Cold adapted KDO(2)-lipid (A); CO2; Cu2+; O2; L-Glutamate; Cytidine; Deoxyadenosine; Deoxyinosine; Decanoate (n-C10:0); Deoxycytidine; Dodecanoate (n-C12:0); Deoxyguanosine; Dihydroxyacetone; D-Serine; Deoxyuridine; Celluose (n=500 repeating units, beta-1,4 glc); Hexadecanoate (n-C16:0); Hexadecenoate (n-C16:1); Octadecanoate (n-C18:0); Octadecenoate (n-C18:1); Tetradecanoate (n-C14:0); Ethanolamine; Ethanol; H2; Fe2+; Enterochelin; Fe-enterobactin; Folate; Glycerophosphoglycerol; D-Galactose; Galactitol; Reduced glutathione; D-Gluconate; D-Glucuronate; Beta-1,3/1,4-glucan (Barley, n=1500, Glc beta1->3,4 Glc); Beta-1,3/1,4-glucan (Barley, n=6, Glc beta1->3,4 Glc); Beta-1,3/1,4-glucan (Barley, n=4, Glc beta1->3,4 Glc); Glycine betaine; Glycolate; Glycogen (n=1500 repeat units) (glc alpha 1,4/6 glc); Glycerol; 4-Amino-4-deoxy-L-arabinose modified core oligosaccharide lipid A (G. metallireducens, variant 1); 4-Amino-4-deoxy-L-arabinose modified core oligosaccharide lipid A (G. metallireducens, variant 2); Guanosine; Oxidized glutathione; Hydrogen peroxide; Guanine; Hydrogen sulfide; L-Histidine; 4-Hydroxyphenylacetate; Hypoxanthine; Hexanoate (n-C6:0); L-Isoleucine; KDO(2)-lipid IV(A); Lactose; L-alanine-L-glutamate; KDO(2)-lipid (A); L-Lactate; Laminaribiose; Laminarin (n=30 repeat units, beta -1,3 glc); Maltoheptaose; Mannotetraose; Undecaprenyl diphosphate; NMN; Nitrite; Nitrate; Uridine; Undecaprenyl diphosphate galactose-rhamnose-mannose-abequose-acetyl; Octanoate (n-C8:0); (R)-Pantothenate; Propionate (n-C3:0); L-Prolinylglycine; Pyruvate; Sulfate; L-Valine; Raffinose; Ribitol; Spermidine; Salmochelin-S4-Fe-III; Salmochelin-S4; Sulfite; Sulfur; Thiamin; Thymidine; Thymine; Trimethylamine; Trimethylamine N-oxide; Toluene; Thiosulfate; Tetradecenoate (n-C14:1); Undecaprenyl phosphate; Xanthosine; Xylan (12 backbone units, 3 glcur side chain); Xylan (4 backbone units, 1 glcur side chain); Xylan (8 backbone units, 2 glcur side chain); D-Xylose.
Boundary reactions, cytosol, leaves the system: 5'-deoxyribose; Heme O; Lipoate (protein bound); Siroheme.